MapMan bin: Photosynthesis > photophosphorylation > chlororespiration > NADH dehydrogenase-like (NDH) complex > subcomplex A
Species: Arabidopsis thaliana
Database: MapMan bin assignment (MapMan store resource 532)
Identifier: 1.1.8.1.2
Parent bin: Photosynthesis > photophosphorylation > chlororespiration > NADH dehydrogenase-like (NDH) complex
Child terms with annotated genes: Photosynthesis > photophosphorylation > chlororespiration > NADH dehydrogenase-like (NDH) complex > subcomplex A > component NdhH (1); Photosynthesis > photophosphorylation > chlororespiration > NADH dehydrogenase-like (NDH) complex > subcomplex A > component NdhI (1); Photosynthesis > photophosphorylation > chlororespiration > NADH dehydrogenase-like (NDH) complex > subcomplex A > component NdhJ (1); Photosynthesis > photophosphorylation > chlororespiration > NADH dehydrogenase-like (NDH) complex > subcomplex A > component NdhK (1); Photosynthesis > photophosphorylation > chlororespiration > NADH dehydrogenase-like (NDH) complex > subcomplex A > component NdhL (1); Photosynthesis > photophosphorylation > chlororespiration > NADH dehydrogenase-like (NDH) complex > subcomplex A > component NdhM (1); Photosynthesis > photophosphorylation > chlororespiration > NADH dehydrogenase-like (NDH) complex > subcomplex A > component NdhN (1); Photosynthesis > photophosphorylation > chlororespiration > NADH dehydrogenase-like (NDH) complex > subcomplex A > component NdhO (1)

Photosynthesis > photophosphorylation > chlororespiration > NADH dehydrogenase-like (NDH) complex > subcomplex A > component NdhH (1):
ndhH

Photosynthesis > photophosphorylation > chlororespiration > NADH dehydrogenase-like (NDH) complex > subcomplex A > component NdhI (1):
- ndhI (NADH dehydrogenase subunit I)

Photosynthesis > photophosphorylation > chlororespiration > NADH dehydrogenase-like (NDH) complex > subcomplex A > component NdhJ (1):
ndhJ

Photosynthesis > photophosphorylation > chlororespiration > NADH dehydrogenase-like (NDH) complex > subcomplex A > component NdhK (1):
ndhK

Photosynthesis > photophosphorylation > chlororespiration > NADH dehydrogenase-like (NDH) complex > subcomplex A > component NdhL (1):
NdhL

Photosynthesis > photophosphorylation > chlororespiration > NADH dehydrogenase-like (NDH) complex > subcomplex A > component NdhM (1):
NdhM

Photosynthesis > photophosphorylation > chlororespiration > NADH dehydrogenase-like (NDH) complex > subcomplex A > component NdhN (1):
NdhN

Photosynthesis > photophosphorylation > chlororespiration > NADH dehydrogenase-like (NDH) complex > subcomplex A > component NdhO (1):
NdhO
